IMP biosynthesis via de novo pathway in Pteropus alecto

Class: Purine metabolism. Proteins placed by automatic annotation (unreviewed entries).

Sub-pathway: 5-amino-1-(5-phospho-D-ribosyl)imidazole from N(2)-formyl-N(1)-(5-phospho-D-ribosyl)glycinamide
Step 2 of 2: phosphoribosylformylglycinamidine cyclo-ligase (EC 6.3.3.1); phosphoribosylamine--glycine ligase (EC 6.3.4.13); phosphoribosylglycinamide formyltransferase 1 (EC 2.1.2.2). Genes: PAL_GLEAN10025743 (L5JYI0)
  2-formamido-N(1)-(5-O-phospho-beta-D-ribosyl)acetamidine + ATP = 5-amino-1-(5-phospho-beta-D-ribosyl)imidazole + ADP + phosphate + H(+) [RHEA:23032]
  5-phospho-beta-D-ribosylamine + glycine + ATP = N(1)-(5-phospho-beta-D-ribosyl)glycinamide + ADP + phosphate + H(+) [RHEA:17453]
  N(1)-(5-phospho-beta-D-ribosyl)glycinamide + (6R)-10-formyltetrahydrofolate = N(2)-formyl-N(1)-(5-phospho-beta-D-ribosyl)glycinamide + (6S)-5,6,7,8-tetrahydrofolate + H(+) [RHEA:15053]

Sub-pathway: 5-amino-1-(5-phospho-D-ribosyl)imidazole-4-carboxamide from 5-amino-1-(5-phospho-D-ribosyl)imidazole-4-carboxylate
Step 1 of 2: phosphoribosylaminoimidazolesuccinocarboxamide synthase (EC 6.3.2.6); phosphoribosylaminoimidazole carboxylase (EC 4.1.1.21). Genes: PAL_GLEAN10016127 (L5JX92)
  5-amino-1-(5-phospho-D-ribosyl)imidazole-4-carboxylate + L-aspartate + ATP = (2S)-2-[5-amino-1-(5-phospho-beta-D-ribosyl)imidazole-4-carboxamido]succinate + ADP + phosphate + 2 H(+) [RHEA:22628]
  5-amino-1-(5-phospho-D-ribosyl)imidazole-4-carboxylate + H(+) = 5-amino-1-(5-phospho-beta-D-ribosyl)imidazole + CO2 [RHEA:10792]
Step 2 of 2: adenylosuccinate lyase (EC 4.3.2.2). Genes: PAL_GLEAN10007252 (L5K9G5)
  N(6)-(1,2-dicarboxyethyl)-AMP = fumarate + AMP [RHEA:16853]
  (2S)-2-[5-amino-1-(5-phospho-beta-D-ribosyl)imidazole-4-carboxamido]succinate = 5-amino-1-(5-phospho-beta-D-ribosyl)imidazole-4-carboxamide + fumarate [RHEA:23920]

Sub-pathway: IMP from 5-formamido-1-(5-phospho-D-ribosyl)imidazole-4-carboxamide
Step 1 of 1: IMP cyclohydrolase (EC 3.5.4.10); phosphoribosylaminoimidazolecarboxamide formyltransferase (EC 2.1.2.3). Genes: PAL_GLEAN10014461 (L5L1T8)
  IMP + H2O = 5-formamido-1-(5-phospho-D-ribosyl)imidazole-4-carboxamide [RHEA:18445]
  (6R)-10-formyltetrahydrofolate + 5-amino-1-(5-phospho-beta-D-ribosyl)imidazole-4-carboxamide = 5-formamido-1-(5-phospho-D-ribosyl)imidazole-4-carboxamide + (6S)-5,6,7,8-tetrahydrofolate [RHEA:22192]
  10-formyldihydrofolate + 5-amino-1-(5-phospho-beta-D-ribosyl)imidazole-4-carboxamide = 5-formamido-1-(5-phospho-D-ribosyl)imidazole-4-carboxamide + 7,8-dihydrofolate [RHEA:59144]

Sub-pathway: N(1)-(5-phospho-D-ribosyl)glycinamide from 5-phospho-alpha-D-ribose 1-diphosphate
Step 1 of 2: amidophosphoribosyltransferase (EC 2.4.2.14). Genes: PAL_GLEAN10016125 (L5JYU3)
  5-phospho-beta-D-ribosylamine + L-glutamate + diphosphate = 5-phospho-alpha-D-ribose 1-diphosphate + L-glutamine + H2O [RHEA:14905]

Not placed at a step:
Other members. Genes: PAL_GLEAN10010228 (L5JX00)
